Pathway: Porphyrin metabolism - Abyssalbus ytuae
KEGG pathway fbm00860
Organism: Abyssalbus ytuae (Prokaryotes > Bacteria > Bacteroidota > Abyssalbus)
Projected from a reference pathway through KEGG orthologs, so not all of it need apply to this organism.
Class: Metabolism > Metabolism of cofactors and vitamins

Porphyrins are a group of chemical compounds with the backbone ring structure consisting of four linked pyrrole units. Metal complexes of porphyrins, as well as those of corrinoids with the one-carbon shorter ring structure, play important biological roles. They include iron-containing heme, magnesium-containing chlorophyll, nickel-containing coenzyme F430 and cobalt-containing cobamide (such as vitamin B12 coenzyme) as shown in this map.

Heme biosynthesis, plants and bacteria, glutamate => heme (module M00121, complete in this genome)
Step 1: L-Glutamate => L-Glutamyl-tRNA(Glu). tRNA(Glu) + L-Glutamate + ATP <=> L-Glutamyl-tRNA(Glu) + Diphosphate + AMP (R05578, EC 6.1.1.17). Catalysed by glutamyl-tRNA synthetase: gltX (MQE35_08525).
Step 2: L-Glutamyl-tRNA(Glu) => (S)-4-Amino-5-oxopentanoate. L-Glutamyl-tRNA(Glu) + NADPH + H+ <=> (S)-4-Amino-5-oxopentanoate + tRNA(Glu) + NADP+ (R04109, EC 1.2.1.70). Catalysed by glutamyl-tRNA reductase: hemA (MQE35_09320).
Step 3: (S)-4-Amino-5-oxopentanoate => 5-Aminolevulinate. 5-Aminolevulinate <=> (S)-4-Amino-5-oxopentanoate (R02272, EC 5.4.3.8). Catalysed by glutamate-1-semialdehyde 2,1-aminomutase: hemL (MQE35_04495).
Step 4: 5-Aminolevulinate => Porphobilinogen. 2 5-Aminolevulinate <=> Porphobilinogen + 2 H2O (R00036, EC 4.2.1.24). Catalysed by porphobilinogen synthase: hemB (MQE35_09290).
Step 5: Porphobilinogen => Hydroxymethylbilane. 4 Porphobilinogen + H2O <=> Hydroxymethylbilane + 4 Ammonia (R00084, EC 2.5.1.61). Catalysed by hydroxymethylbilane synthase: hemC (MQE35_09315).
Step 6: Hydroxymethylbilane => Uroporphyrinogen III. Hydroxymethylbilane <=> Uroporphyrinogen III + H2O (R03165, EC 4.2.1.75). Catalysed by uroporphyrinogen-III synthase: MQE35_09310, MQE35_11165.
Step 7: Uroporphyrinogen III => Coproporphyrinogen III. Uroporphyrinogen III <=> Coproporphyrinogen III + 4 CO2 (R03197, EC 4.1.1.37). Catalysed by uroporphyrinogen decarboxylase: hemE (MQE35_09305).
Step 8: Coproporphyrinogen III => Protoporphyrinogen IX. Coproporphyrinogen III + Oxygen <=> Protoporphyrinogen IX + 2 CO2 + 2 H2O (R03220, EC 1.3.3.3). Catalysed by coproporphyrinogen III oxidase: hemF (MQE35_09295). Alternatively: Coproporphyrinogen III + 2 S-Adenosyl-L-methionine <=> Protoporphyrinogen IX + 2 CO2 + 2 L-Methionine + 2 5'-Deoxyadenosine (R06895, EC 1.3.98.3). Catalysed by oxygen-independent coproporphyrinogen III oxidase: hemN (MQE35_06370).
Step 9: Protoporphyrinogen IX => Protoporphyrin. Protoporphyrinogen IX + 3 Quinone <=> Protoporphyrin + 3 Hydroquinone (R09489, EC 1.3.5.3). Catalysed by menaquinone-dependent protoporphyrinogen oxidase: hemG (MQE35_17110). Alternatively: Protoporphyrinogen IX + 3 Acceptor <=> Protoporphyrin + 3 Reduced acceptor (R12605, EC 1.3.99.-). Catalysed by protoporphyrinogen IX oxidase: MQE35_09785.
Step 10: Protoporphyrin => Heme. Protoporphyrin + Fe2+ <=> Heme + 2 H+ (R00310, EC 4.98.1.1). Catalysed by protoporphyrin/coproporphyrin ferrochelatase: hemH (MQE35_09795).

Further reactions
Uroporphyrinogen III => Precorrin 2. 2 S-Adenosyl-L-methionine + Uroporphyrinogen III <=> 2 S-Adenosyl-L-homocysteine + Precorrin 2 (R03194, EC 2.1.1.107). Catalysed by uroporphyrin-III C-methyltransferase: cobA (MQE35_01910).
Cob(II)yrinate a,c diamide => Adenosyl cobyrinate a,c diamide. 2 ATP + 2 Cob(II)yrinate a,c diamide + [Reduced NADPH---hemoprotein reductase] <=> 2 Triphosphate + 2 Adenosyl cobyrinate a,c diamide + [Oxidized NADPH---hemoprotein reductase] (R12184, EC 2.5.1.17). Catalysed by cob(I)alamin adenosyltransferase: MQE35_01605.
Coproporphyrin III => Fe-coproporphyrin III. Fe-coproporphyrin III + 2 H+ <=> Coproporphyrin III + Fe2+ (R11329, EC 4.99.1.9). Catalysed by protoporphyrin/coproporphyrin ferrochelatase: hemH.
Cob(I)yrinate a,c diamide => Adenosyl cobyrinate a,c diamide. Cob(I)yrinate a,c diamide + ATP <=> Adenosyl cobyrinate a,c diamide + Triphosphate (R05220, EC 2.5.1.17). Catalysed by cob(I)alamin adenosyltransferase: MQE35_01605.
Uroporphyrinogen I => Coproporphyrinogen I. Uroporphyrinogen I <=> Coproporphyrinogen I + 4 CO2 (R04972, EC 4.1.1.37). Catalysed by uroporphyrinogen decarboxylase: hemE.
Protoporphyrin => Magnesium protoporphyrin. ATP + Protoporphyrin + Magnesium cation + H2O <=> ADP + Orthophosphate + Magnesium protoporphyrin + 2 H+ (R03877, EC 6.6.1.1). Catalysed by magnesium chelatase subunit I: MQE35_08445.
Heme => Heme O. Heme + H2O + trans,trans-Farnesyl diphosphate <=> Heme O + Diphosphate (R07411, EC 2.5.1.141). Catalysed by heme o synthase: cyoE (MQE35_06700).
Heme O => Heme A. Heme O + H2O + 2 Acceptor <=> Heme A + 2 Reduced acceptor (R07412, EC 1.17.99.9). Catalysed by heme a synthase: MQE35_02985.
Cob(I)alamin => Cobamide coenzyme. ATP + Cob(I)alamin <=> Triphosphate + Cobamide coenzyme (R01492, EC 2.5.1.17). Catalysed by cob(I)alamin adenosyltransferase: MQE35_01605.
Cobinamide => Adenosyl cobinamide. ATP + Cobinamide <=> Triphosphate + Adenosyl cobinamide (R07268, EC 2.5.1.17). Catalysed by cob(I)alamin adenosyltransferase: MQE35_01605.

Compounds on the reference map, across all species
L-Glutamate; Heme; Glycine; L-Threonine; Cobamide coenzyme; 5-Aminolevulinate; Bilirubin; Biliverdin; Cytochrome c; Cob(II)alamin; Siroheme; Cob(I)alamin; Porphobilinogen; Aquacob(III)alamin; Hydroxymethylbilane; Uroporphyrinogen III; Protoporphyrinogen IX; Hemoglobin; Chlorophyllide; Protoporphyrin; Precorrin 2; Uroporphyrin III; 4,5-Dioxopentanoate; Cyanocobalamin; Protochlorophyllide; L-Glutamyl-tRNA(Glu); Transferrin[Fe(II)]2; Dimethylbenzimidazole; Transferrin[Fe(III)]2; (R)-1-Aminopropan-2-ol; Coproporphyrinogen III; Aminoimidazole ribotide; Magnesium protoporphyrin; (S)-4-Amino-5-oxopentanoate; D-1-Aminopropan-2-ol O-phosphate; Magnesium protoporphyrin monomethyl ester; N1-(5-Phospho-alpha-D-ribosyl)-5,6-dimethylbenzimidazole; Chlorophyll a; Chlorophyll b; Uroporphyrinogen I; Uroporphyrin I; Coproporphyrinogen I; Coproporphyrin I; Coproporphyrin III; Precorrin 3A; Cobyrinate; Cobinamide; alpha-Ribazole; Coenzyme F430; Sirohydrochlorin; Apoferritin; Apotransferrin; Oxyhemoglobin; Myoglobin; Cytochrome a; Catalase; Peroxidase; (3Z)-Phycocyanobilin; Bilirubin beta-diglucuronide; L-Urobilinogen; I-Urobilinogen; D-Urobilinogen; L-Urobilin; Urobilin; D-Urobilin; Pheophytin a; Bacteriopheophytin; (3Z)-Phycoerythrobilin; (3Z)-Phytochromobilin; Precorrin 6Y; Precorrin 6X; Hydrogenobyrinate; Precorrin 3B; Precorrin 4; Precorrin 8X; Precorrin 5; Hydrogenobyrinate a,c diamide; Cob(II)yrinate a,c diamide; Cob(I)yrinate a,c diamide; Adenosyl cobyrinate a,c diamide; Adenosyl cobyrinate hexaamide; Adenosyl cobinamide; Adenosyl cobinamide phosphate; Adenosine-GDP-cobinamide; Bacteriochlorophyll a; Bacteriochlorophyll b; Cobalt-sirohydrochlorin; Cobalt-precorrin 4; Cobalt-precorrin 6; Cobalt-dihydro-precorrin 6; Cobalt-precorrin 8; 15,16-Dihydrobiliverdin; 13(1)-Hydroxy-magnesium-protoporphyrin IX 13-monomethyl ester; 13(1)-Oxo-magnesium-protoporphyrin IX 13-monomethyl ester; Divinylprotochlorophyllide; Divinyl chlorophyllide a; Divinylchlorophyll a; Zn-Bacteriochlorophyll a; L-Threonine O-3-phosphate; Fe2+; Fe3+; Heme A; Heme O; Cobalt-precorrin 5A; Cobalt-precorrin 5B; Cobalt-precorrin 7; 7(1)-Hydroxychlorophyllide a; Chlorophyllide b; Cobalt-factor III; Pheophorbide a; Red chlorophyll catabolite; Pyropheophorbide a; Primary fluorescent chlorophyll catabolite; 7(1)-Hydroxychlorophyll a; 3-Vinylbacteriochlorophyllide a; 3-Hydroxyethylbacteriochlorophyllide a; 3-Hydroxyethylchlorophyllide a; Bacteriochlorophyllide a; Bacteriochlorophyllide b; 8-Ethyl-12-methyl-3-vinylbacteriochlorophyllide d; Bacteriochlorophyllide d; Bacteriochlorophyllide c; Bacteriochlorophyll d; Bacteriochlorophyll c; Ferritin; 5-Oxo-delta-bilirubin; Geranylgeranyl bacteriochlorophyllide a; Fe-coproporphyrin III; 8,12-Diethyl-3-vinylbacteriochlorophyllide d; 12-Ethyl-8-propyl-3-vinylbacteriochlorophyllide d; 12-Ethyl-8-isobutyl-3-vinylbacteriochlorophyllide d; 8-Ethyl-12-methylbacteriochlorophyllide d; 8,12-Diethylbacteriochlorophyllide d; 12-Ethyl-8-propylbacteriochlorophyllide d; 12-Ethyl-8-isobutylbacteriochlorophyllide d; Geranylgeranyl bacteriochlorophyllide b; Nickel-sirohydrochlorin; Nickel-sirohydrochlorin a,c-diamide; 15,17(3)-Seco-F430-17(3)-acid; Bacteriochlorophyllide e; Biliverdin-IX-delta; Biliverdin-IX-beta; 5-Hydroxybenzimidazole; 12,18-Didecarboxysiroheme; Dihydro-heme d1; Heme d1; 5-Methoxybenzimidazole; 5-Methoxy-6-methylbenzimidazole

Modules complete in this genome
Heme biosynthesis, plants and bacteria, glutamate => heme (M00121)

Related pathways
Purine metabolism; Alanine, aspartate and glutamate metabolism; Glycine, serine and threonine metabolism; Riboflavin metabolism
